L-serine biosynthesis in Thermocrinis ruber

Class: Amino-acid biosynthesis. Proteins placed by automatic annotation (unreviewed entries).

Sub-pathway: L-serine from 3-phospho-D-glycerate
Step 1 of 3: phosphoglycerate dehydrogenase (EC 1.1.1.95); 2-oxoglutarate reductase (EC 1.1.1.399). Genes: THERU_01635 (W0DEW1)
  (2R)-3-phosphoglycerate + NAD(+) = 3-phosphooxypyruvate + NADH + H(+) [RHEA:12641]
  (R)-2-hydroxyglutarate + NAD(+) = 2-oxoglutarate + NADH + H(+) [RHEA:49612]
